Beta oxidation of unsaturated fatty acids (n-9) (mitochondrial) in Haemonchus contortus
Subsystem of Haecon_GEMv09 (haecon-GEM), a genome-scale metabolic model of Haemonchus contortus. It holds 21 reactions and 11 genes.

- (13Z)-docosenoyl-CoA + FAD → FADH2 + trans,cis-2,13-docosadienoyl-CoA in the mitochondria. MAR03218 (EC 1.3.8.7, 1.3.8.8, 1.3.8.9, 1.3.99.-), encoded by V3C99_007870 or V3C99_013637.
- H2O + trans,cis-2,13-docosadienoyl-CoA → 3(S)-hydroxy-13-cis-docosenoyl-CoA in the mitochondria. MAR03219 (EC 4.2.1.17), encoded by V3C99_004001 and V3C99_005832 and V3C99_013974.
- 3(S)-hydroxy-13-cis-docosenoyl-CoA + NAD+ → 3-oxo-13cis-docosenoyl-CoA + H+ + NADH in the mitochondria. MAR03220 (EC 1.1.1.35, 1.1.1.211), encoded by V3C99_005832 and V3C99_009075 and V3C99_018939.
- 3-oxo-13cis-docosenoyl-CoA + CoA → (11Z)-eicosenoyl-CoA + acetyl-CoA in the mitochondria. MAR03221 (EC 2.3.1.16, 1.1.1.211), encoded by V3C99_000507 and V3C99_002456 and V3C99_005832.
- (11Z)-eicosenoyl-CoA + FAD → FADH2 + trans,cis-2,11-eicosadienoyl-CoA in the mitochondria. MAR03222 (EC 1.3.8.7, 1.3.8.8, 1.3.8.9, 1.3.99.-), encoded by V3C99_007870 or V3C99_013637.
- H2O + trans,cis-2,11-eicosadienoyl-CoA → 3(S)-hydroxy-11-cis-eicosenoyl-CoA in the mitochondria. MAR03223 (EC 4.2.1.17), encoded by V3C99_004001 and V3C99_005832 and V3C99_013974.
- 3(S)-hydroxy-11-cis-eicosenoyl-CoA + NAD+ → 3-oxo-11-cis-eicosenoyl-CoA + H+ + NADH in the mitochondria. MAR03224 (EC 1.1.1.35, 1.1.1.211), encoded by V3C99_005832 and V3C99_009075 and V3C99_018939.
- 3-oxo-11-cis-eicosenoyl-CoA + CoA → acetyl-CoA + oleoyl-CoA in the mitochondria. MAR03225 (EC 2.3.1.16, 1.1.1.211), encoded by V3C99_000507 and V3C99_002456 and V3C99_005832.
- FAD + oleoyl-CoA → FADH2 + trans,cis-octadeca-2,9-dienoyl-CoA in the mitochondria. MAR03226 (EC 1.3.8.7, 1.3.8.8, 1.3.8.9, 1.3.99.-), encoded by V3C99_007870 or V3C99_013637.
- H2O + trans,cis-octadeca-2,9-dienoyl-CoA → (S)-3-hydroxyoleyleoyl-CoA in the mitochondria. MAR03227 (EC 4.2.1.17), encoded by V3C99_004001 and V3C99_005832 and V3C99_013974.
- (S)-3-hydroxyoleyleoyl-CoA + NAD+ → 3-oxooleoyl-CoA + H+ + NADH in the mitochondria. MAR03228 (EC 1.1.1.35, 1.1.1.211), encoded by V3C99_005832 and V3C99_009075 and V3C99_018939.
- 3-oxooleoyl-CoA + CoA → 7-hexadecenoyl-CoA + acetyl-CoA in the mitochondria. MAR03229 (EC 2.3.1.16, 1.1.1.211), encoded by V3C99_000507 and V3C99_002456 and V3C99_005832.
- 7-hexadecenoyl-CoA + FAD → FADH2 + trans,cis-hexadeca-2,7-dienoyl-CoA in the mitochondria. MAR03230 (EC 1.3.8.7, 1.3.8.8, 1.3.8.9, 1.3.99.-), encoded by V3C99_007870 or V3C99_013637.
- H2O + trans,cis-hexadeca-2,7-dienoyl-CoA → (S)-3-hydroxy-7-hexadecenoyl-CoA in the mitochondria. MAR03231 (EC 4.2.1.17), encoded by V3C99_004001 and V3C99_005832 and V3C99_013974.
- (S)-3-hydroxy-7-hexadecenoyl-CoA + NAD+ → 3-oxo-7-hexadecenoyl-CoA + H+ + NADH in the mitochondria. MAR03232 (EC 1.1.1.35, 1.1.1.211), encoded by V3C99_005832 and V3C99_009075 and V3C99_018939.
- 3-oxo-7-hexadecenoyl-CoA + CoA → 5-tetradecenoyl-CoA + acetyl-CoA in the mitochondria. MAR03233 (EC 2.3.1.16, 1.1.1.211), encoded by V3C99_000507 and V3C99_002456 and V3C99_005832.
- 5-tetradecenoyl-CoA + FAD → FADH2 + trans,cis-myristo-2,5-dienoyl-CoA in the mitochondria. MAR03234 (EC 1.3.8.7, 1.3.8.8, 1.3.8.9, 1.3.99.-), encoded by V3C99_007870 or V3C99_013637.
- H2O + trans,cis-myristo-2,5-dienoyl-CoA → cis-(3S)-hydroxytetradec-5-enoyl-CoA in the mitochondria. MAR03235 (EC 4.2.1.17), encoded by V3C99_004001 and V3C99_005832 and V3C99_013974.
- cis-(3S)-hydroxytetradec-5-enoyl-CoA + NAD+ → 3-oxomyrist-5-enoyl-CoA + H+ + NADH in the mitochondria. MAR03236 (EC 1.1.1.35, 1.1.1.211), encoded by V3C99_005832 and V3C99_009075 and V3C99_018939.
- 3-oxomyrist-5-enoyl-CoA + CoA → (3Z)-dodecenoyl-CoA + acetyl-CoA in the mitochondria. MAR03237 (EC 2.3.1.16, 1.1.1.211), encoded by V3C99_000507 and V3C99_002456 and V3C99_005832.
- (2E)-dodecenoyl-CoA ⇌ (3Z)-dodecenoyl-CoA in the mitochondria. 3-cis-Dodecenoyl-CoA delta3-cis-delta2-trans-isomerase (EC 5.3.3.8, 5.3.3.-), encoded by V3C99_011883 or V3C99_013502.